Fatty acid biosynthesis in Primorskyibacter sedentarius

Class: Lipid metabolism. Proteins placed by automatic annotation (unreviewed entries).

Member: enoyl-[acyl-carrier-protein] reductase (NADH) (EC 1.3.1.9). Genes: EDD52_11027 (A0A4R3JA44), EDD52_107166 (A0A4R3JDS0), EDD52_103235 (A0A4R3JIF4)
  a 2,3-saturated acyl-[ACP] + NAD(+) = a (2E)-enoyl-[ACP] + NADH + H(+) [RHEA:10240]
Member: beta-ketoacyl-[acyl-carrier-protein] synthase III (EC 2.3.1.180). Genes: fabH (EDD52_10136, A0A4R3JKS2)
  malonyl-[ACP] + acetyl-CoA + H(+) = 3-oxobutanoyl-[ACP] + CO2 + CoA [RHEA:12080]
Member: 3-hydroxyacyl-[acyl-carrier-protein] dehydratase (EC 4.2.1.59). Genes: EDD52_11029 (A0A4R3J8Y9)
  a (3R)-hydroxyacyl-[ACP] = a (2E)-enoyl-[ACP] + H2O [RHEA:13097]
Member: 3-oxoacyl-[acyl-carrier-protein] reductase (EC 1.1.1.100). Genes: EDD52_10658 (A0A4R3JGD4)
  a (3R)-hydroxyacyl-[ACP] + NADP(+) = a 3-oxoacyl-[ACP] + NADPH + H(+) [RHEA:17397]
Member: beta-ketoacyl-[acyl-carrier-protein] synthase I (EC 2.3.1.41); beta-ketoacyl-[acyl-carrier-protein] synthase II (EC 2.3.1.179). Genes: EDD52_10660 (A0A4R3JDB1)
  a fatty acyl-[ACP] + malonyl-[ACP] + H(+) = a 3-oxoacyl-[ACP] + holo-[ACP] + CO2 [RHEA:22836]
  (9Z)-hexadecenoyl-[ACP] + malonyl-[ACP] + H(+) = 3-oxo-(11Z)-octadecenoyl-[ACP] + holo-[ACP] + CO2 [RHEA:55040]
Other members. Genes: EDD52_101319 (A0A4R3JNJ7), acpP (EDD52_10659, A0A4V2UNX6)
